Gut microbiome atlas model msp_0612: D-Glutamine and D-glutamate metabolism
Organism: unclassified Oscillospiraceae (metagenomic species pangenome msp_0612)
4 reactions.
The model file names no subsystems; reactions are grouped by the subsystem or pathway that their identifiers have in BiGG, VMH, KEGG or MetaCyc, so a group may be only a fragment of its pathway.

1. L-Glutamate racemase (rxn00193), EC 5.1.1.3
   L-Glutamate <=> D-Glutamate  (cytosol)

2. UDP-N-acetylmuramoyl-L-alanine:D-glutamate ligase(ADP-forming) (rxn02008), EC 6.3.2.9
   ATP + D-Glutamate + UDP-N-acetylmuramoyl-L-alanine => ADP + Phosphate + H+ + UDP-N-acetylmuramoyl-L-alanyl-D-glutamate  (cytosol)

3. D-Glutamine amidohydrolase (rxn01153), EC 3.5.1.2, 3.5.1.35, 3.5.1.38
   H2O + D-Glutamine => NH3 + D-Glutamate  (cytosol)

4. UDP-N-acetylmuramate:L-alanine ligase (ADP-forming) (rxn02286), EC 6.3.2.8
   ATP + L-Alanine + UDP-MurNAc => ADP + Phosphate + H+ + UDP-N-acetylmuramoyl-L-alanine  (cytosol)